Organism: Gossypium tomentosum. Proteins placed by automatic annotation (unreviewed entries).

Other members. Genes: ES332_D11G020600v1 (A0A5D2IIM3), ES332_D11G088000v1 (A0A5D2IK07), ES332_D09G249400v1 (A0A5D2JLC1), ES332_D07G175000v1 (A0A5D2K836), ES332_A11G023000v1 (A0A5D2N584), ES332_A11G089300v1 (A0A5D2N741), ES332_A09G247700v1 (A0A5D2P851), ES332_A07G171700v1 (A0A5D2PUH7)

Pathway: polypeptide chain elongation (protein biosynthesis) in Gossypium tomentosum.
